EMBL GEMs Litorimicrobium taeanense DSM 22007: NAD Metabolism
Organism: Litorimicrobium taeanense DSM 22007
5 reactions and 4 genes.
The model file names no subsystems; reactions are grouped by the subsystem or pathway that their identifiers have in BiGG, VMH, KEGG or MetaCyc, so a group may be only a fragment of its pathway.

reaction | equation | compartment | EC | gene rule | PMID
Nicotinate-mononucleotide adenylyltransferase | ATP + Deamino-NAD+ + L-Glutamine + H2O => AMP + L-Glutamate + H+ + NAD+ + Diphosphate | cytosol | 6.3.5.1 | WP_090268319.1 | -
Nicotinamide ribonucleotide phosphohydrolase | H2O + NMN => Phosphate + N Ribosylnicotinamide C11H15N2O5 | cytosol | 3.1.3.5 | WP_090269886.1 or WP_090271267.1 | -
Purine nucleoside phosphorylase | Phosphate + N Ribosylnicotinamide C11H15N2O5 <=> H+ + Nicotinamide + Alpha-D-Ribose 1-phosphate | cytosol | 2.4.2.1 | WP_090269167.1 | -
Nicotinate D-ribonucleotide synthase (ATP) | ATP + Nicotinate D-ribonucleoside => ADP + H+ + Nicotinate D-ribonucleotide | cytosol | 2.7.1.173 | WP_090271267.1 | -
5'-nucleotidase | H2O + Nicotinate D-ribonucleotide => Phosphate + Nicotinate D-ribonucleoside | cytosol | 3.1.3.5 | WP_090269886.1 | -

Genes: WP_090268319.1, WP_090271267.1, WP_090269886.1, WP_090269167.1